Organism: Carpinus fangiana
Source: MapMan bin assignment (PLAZA 5.0)

Translocase component (1):
Cfa008133

Component MHF1 (1):
Cfa018710

MapMan bin: Cell cycle organisation > mitosis and meiosis > meiotic recombination > meiotic crossover > FANCM-MHF DNA remodeling complex
Identifier: 13.3.5.5.4
Parent bin: Cell cycle organisation > mitosis and meiosis > meiotic recombination > meiotic crossover
Child terms with annotated genes: Cell cycle organisation > mitosis and meiosis > meiotic recombination > meiotic crossover > FANCM-MHF DNA remodeling complex > DNA translocase component FANCM (1); Cell cycle organisation > mitosis and meiosis > meiotic recombination > meiotic crossover > FANCM-MHF DNA remodeling complex > component MHF1 (1)
